L-threonine biosynthesis in Paracoccus aminovorans

Class: Amino-acid biosynthesis. Proteins placed by automatic annotation (unreviewed entries).

Sub-pathway: L-threonine from L-aspartate
Step 1 of 5: aspartate kinase (EC 2.7.2.4). Genes: SAMN04488021_1683 (A0A1I3FCK8)
  L-aspartate + ATP = 4-phospho-L-aspartate + ADP [RHEA:23776]
Step 2 of 5: aspartate-semialdehyde dehydrogenase (EC 1.2.1.11). Genes: asd (SAMN04488021_11929, A0A1I3B483)
  L-aspartate 4-semialdehyde + phosphate + NADP(+) = 4-phospho-L-aspartate + NADPH + H(+) [RHEA:24284]

Not placed at a step:
Other members. Genes: SAMN04488021_103107 (A0A1I2Y7U8)
